acetyl-CoA biosynthesis III (from citrate)

Organism: Cucumis melo
Source: MuskmelonCyc enzyme list, placed on PMN pathways by enzyme name (computationally predicted pathway/genome database)

Identifier: PWY-5172
Pathway class: Acetyl-CoA Biosynthesis
Part of: superpathway of acetyl-CoA biosynthesis
Evidence in the reference record: computational

Summary (from the reference record of this pathway):
Acetyl-CoA is a central metabolite that plays important roles in many aspects of metabolism. In plants, like in animals, mitochondrial acetyl-CoA feeds into the TCA cycle for the generation of energy and reducing power. In the plastid, acetyl-CoA serves as a substrate for de novo fatty acid biosynthesis. In the plant cell cytosol, acetyl-CoA, its derivative malonyl-CoA to be precise, is a precursor for the synthesis of very long chain fatty acids and many secondary metabolites including flavonoids and terpenoids. The distinct pools of acetyl-CoA are generated via different biosynthetic routes in plants. The mitochondrial and plastid acetyl-CoA pools are derived from pyruvate by pyruvate dehydrogenase complex (see pathway pyruvate decarboxylation to acetyl CoA), whereas, the cytosolic pool is derived from citrate and ATP, catalyzed by ATP-citrate lyase. Besides plants, the pathway for acetyl-CoA biosynthesis from cirate, illustrated here, also occurs in vertebrates. In vertebrates, de novo fatty acid biosynthesis and cholesterol genesis are cytosolic processes. The acetyl-CoA synthesized from citrate in the cytosol feeds into these processes.

Steps:
1. citrate + coenzyme A + ATP => oxaloacetate + acetyl-CoA + phosphate + ADP (EC 2.3.3.8; ATP-CITRATE-PRO-S--LYASE-RXN)
   enzyme: ATP-citrate synthase, encoded by MELO3C015245.2, MELO3C011482.2, MELO3C021268.2, MELO3C010675.2, MELO3C031479.2

Genes (5): MELO3C015245.2, MELO3C011482.2, MELO3C021268.2, MELO3C010675.2, MELO3C031479.2
